Organism: Sus scrofa

Inferred computationally, by protein orthology, from the curated human pathway; names of forms and residue numbers follow that pathway's proteins.

Steps (the source gives no order; links and order are inferred where one step's product is used by another):

Step 1. Activated RHOA, RHOG, RAC1 and CDC42 bind KTN1 (kinectin)
Inputs: KTN1 + RHOA,RHOG,RAC1,CDC42:GTP
Outputs: RHOA,RHOG,RAC1,CDC42:GTP:KTN1
Compartment: endoplasmic reticulum membrane
Where:
  KTN1 (as a complex) = complex of 2 KTN1
  RHOA,RHOG,RAC1,CDC42:GTP = complex of GTP, RHOA,RHOG,RAC1,CDC42
  RHOA,RHOG,RAC1,CDC42 = any of CDC42, RAC1, RHOA, RHOG
  RHOA,RHOG,RAC1,CDC42:GTP:KTN1 = complex of KTN1, RHOA,RHOG,RAC1,CDC42:GTP
PMID: 9822636, 11689693, 11933159, 8769096, 7787244, 8912005
Follows, from another pathway: Activation of RAC1 by the PXN:CRK complex
Leads to: step 2

Step 2. KTN1 binds Kinesin-1
Inputs: RHOA,RHOG,RAC1,CDC42:GTP:KTN1 [endoplasmic reticulum membrane] + Kinesin-1 [cytosol]
Outputs: RHOA,RHOG,RAC1,CDC42:GTP:KTN1:Kinesin-1 [endoplasmic reticulum membrane]
Where:
  Kinesin-1 = complex of 2 KLC1,KLC2,KLC3,KLC4, 2 Kinesin-1 heavy chain
  KLC1,KLC2,KLC3,KLC4 = any of KLC1, KLC2, KLC3, KLC4
  Kinesin-1 heavy chain = any of KIF5A, KIF5B
  RHOA,RHOG,RAC1,CDC42:GTP:KTN1:Kinesin-1 = complex of RHOA,RHOG,RAC1,CDC42:GTP:KTN1, Kinesin-1
PMID: 11689693, 10913441

Participating genes (11): CDC42, KIF5A, KIF5B, KLC1, KLC2, KLC3, KLC4, KTN1, RAC1, RHOA, RHOG

Name of the pathway: RHO GTPases activate KTN1
Reactome R-SSC-5625970

Parent pathway: RHO GTPase Effectors

PMID: 11689693, 8769096